A KEGG organism pathway
Organism: Molothrus ater (brown-headed cowbird) (Eukaryotes > Animals > Birds > Passeriformes)
The steps and any description are KEGG's general ones. This genome's genes are matched to them by orthology.
Only part of this genome's gene assignments is listed here.

[Reaction sequence 1]
Step 1: N-Acylsphingosine => Galactosylceramide. UDP-alpha-D-galactose + N-Acylsphingosine <=> UDP + Galactosylceramide (R01500, EC 2.4.1.47). Catalysed by ceramide galactosyltransferase: UGT8 (118686218), 118688350.
Step 2: Galactosylceramide => Sulfatide. 3'-Phosphoadenylyl sulfate + Galactosylceramide <=> Adenosine 3',5'-bisphosphate + Sulfatide (R04017, EC 2.8.2.11). Catalysed by galactosylceramide sulfotransferase: GAL3ST1 (118693176).
Step 3: New starting compound: 1-Alkyl-2-acylglycerol => Galactosyl-1-alkyl-2-acylglycerol. 1-Alkyl-2-acylglycerol + UDP-alpha-D-galactose <=> Galactosyl-1-alkyl-2-acylglycerol + UDP (R10804, EC 2.4.1.47). Catalysed by ceramide galactosyltransferase: UGT8, 118688350.
Step 4: Galactosyl-1-alkyl-2-acylglycerol => Seminolipid. 3'-Phosphoadenylyl sulfate + Galactosyl-1-alkyl-2-acylglycerol <=> Adenosine 3',5'-bisphosphate + Seminolipid (R10805, EC 2.8.2.11). Catalysed by galactosylceramide sulfotransferase: GAL3ST1.

[Further reactions]
  1-(1-Alkenyl)-sn-glycero-3-phosphocholine => sn-Glycero-3-phosphocholine. 1-(1-Alkenyl)-sn-glycero-3-phosphocholine + H2O <=> Aldehyde + sn-Glycero-3-phosphocholine (R02745, EC 3.3.2.2). Catalysed by alkenylglycerophosphocholine hydrolase: TMEM86A (118687894).
  sn-Glycero-3-phosphoethanolamine => 1-(1-Alkenyl)-sn-glycero-3-phosphoethanolamine. 1-(1-Alkenyl)-sn-glycero-3-phosphoethanolamine + H2O <=> Aldehyde + sn-Glycero-3-phosphoethanolamine (R03415, EC 3.3.2.2). Catalysed by alkenylglycerophosphocholine hydrolase: TMEM86A.
  O-1-Alk-1-enyl-2-acyl-sn-glycero-3-phosphoethanolamine => 1-(1-Alkenyl)-sn-glycero-3-phosphoethanolamine. O-1-Alk-1-enyl-2-acyl-sn-glycero-3-phosphoethanolamine + H2O <=> 1-(1-Alkenyl)-sn-glycero-3-phosphoethanolamine + Carboxylate (R07379, EC 3.1.1.4). Catalysed by secretory phospholipase A2: PLA2G12A (118686628), PLA2G12B (118688140), 118689540, PLA2G10 (118692344), PLA2G1B (118693108), 118694977, 118694978, 118694979; phospholipase B1, membrane-associated: PLB1 (118684692); calcium-independent phospholipase A2: PLA2G6 (118697999).
  1-(1-Alkenyl)-sn-glycero-3-phosphoethanolamine => 1-(1-Alkenyl)-sn-glycerol. 1-(1-Alkenyl)-sn-glycero-3-phosphoethanolamine + H2O <=> 1-(1-Alkenyl)-sn-glycerol + Ethanolamine phosphate (R07380, EC 3.1.4.-). Catalysed by ectonucleotide pyrophosphatase/phosphodiesterase family member 6: ENPP6 (118686579).
  1-(1-Alkenyl)-sn-glycero-3-phosphoethanolamine => 1-(1-Alkenyl)-sn-glycero-3-phosphate. 1-(1-Alkenyl)-sn-glycero-3-phosphoethanolamine + H2O <=> 1-(1-Alkenyl)-sn-glycero-3-phosphate + Ethanolamine (R07388, EC 3.1.4.39). Catalysed by ectonucleotide pyrophosphatase/phosphodiesterase family member 2: ENPP2 (118701633); lysophospholipase D: GDPD1 (118694091).
  O-1-Alk-1-enyl-2-acyl-sn-glycero-3-phosphoethanolamine <=> 1-Alkenyl-2-acylglycerol. O-1-Alk-1-enyl-2-acyl-sn-glycero-3-phosphoethanolamine + CMP <=> 1-Alkenyl-2-acylglycerol + CDP-ethanolamine (R07384, EC 2.7.8.1). Catalysed by choline/ethanolamine phosphotransferase: CEPT1 (118696233).
  O-1-Alk-1-enyl-2-acyl-sn-glycero-3-phosphoethanolamine => 2-Acyl-1-(1-alkenyl)-sn-glycero-3-phosphate. O-1-Alk-1-enyl-2-acyl-sn-glycero-3-phosphoethanolamine + H2O <=> 2-Acyl-1-(1-alkenyl)-sn-glycero-3-phosphate + Ethanolamine (R07385, EC 3.1.4.4). Catalysed by phospholipase D1/2: PLD1 (118689995); phospholipase D3/4: PLD4 (118687919).
  1-Alkyl-2-acetyl-sn-glycerol => 2-Acetyl-1-alkyl-sn-glycero-3-phosphocholine. CDP-choline + 1-Alkyl-2-acetyl-sn-glycerol <=> CMP + 2-Acetyl-1-alkyl-sn-glycero-3-phosphocholine (R04321, EC 2.7.8.2). Catalysed by choline/ethanolamine phosphotransferase: CEPT1.
  2-Acetyl-1-alkyl-sn-glycero-3-phosphocholine => 1-Organyl-2-lyso-sn-glycero-3-phosphocholine. 2-Acetyl-1-alkyl-sn-glycero-3-phosphocholine + H2O <=> 1-Organyl-2-lyso-sn-glycero-3-phosphocholine + Acetate (R04452, EC 3.1.1.47). Catalysed by platelet-activating factor acetylhydrolase IB subunit beta/gamma: PAFAH1B2 (118695823).
  1-Organyl-2-lyso-sn-glycero-3-phosphocholine => 2-Acetyl-1-alkyl-sn-glycero-3-phosphocholine. Acetyl-CoA + 1-Organyl-2-lyso-sn-glycero-3-phosphocholine <=> CoA + 2-Acetyl-1-alkyl-sn-glycero-3-phosphocholine (R03437, EC 2.3.1.67). Catalysed by lysophosphatidylcholine acyltransferase / lyso-PAF acetyltransferase: LPCAT2 (118691330), LPCAT1 (118697847).
  1-Organyl-2-lyso-sn-glycero-3-phosphocholine => 1-Radyl-2-acyl-sn-glycero-3-phosphocholine. Acyl-CoA + 1-Organyl-2-lyso-sn-glycero-3-phosphocholine <=> CoA + 1-Radyl-2-acyl-sn-glycero-3-phosphocholine (R03438, EC 2.3.1.23). Catalysed by lysophosphatidylcholine acyltransferase / lyso-PAF acetyltransferase: LPCAT2, LPCAT1.
  1-Radyl-2-acyl-sn-glycero-3-phosphocholine => 1-Organyl-2-lyso-sn-glycero-3-phosphocholine. 1-Radyl-2-acyl-sn-glycero-3-phosphocholine + H2O <=> 1-Organyl-2-lyso-sn-glycero-3-phosphocholine + Carboxylate (R07387, EC 3.1.1.4). Catalysed by secretory phospholipase A2: PLA2G12A, PLA2G12B, 118689540, PLA2G10, PLA2G1B, 118694977, 118694978, 118694979; phospholipase B1, membrane-associated: PLB1; calcium-independent phospholipase A2: PLA2G6.
  2-Acyl-1-alkyl-sn-glycero-3-phosphate => 1-Alkyl-2-acylglycerol. 2-Acyl-1-alkyl-sn-glycero-3-phosphate + H2O <=> 1-Alkyl-2-acylglycerol + Orthophosphate (R04162, EC 3.1.3.4). Catalysed by phospholipid phosphatase: PLPP3 (118689490), PLPP2 (118697147), PLPP1 (118699092).
  1-Alkyl-2-acylglycerol => 1-Alkyl-2-acylglycerophosphoethanolamine. CDP-ethanolamine + 1-Alkyl-2-acylglycerol <=> CMP + 1-Alkyl-2-acylglycerophosphoethanolamine (R06364, EC 2.7.8.1). Catalysed by choline/ethanolamine phosphotransferase: CEPT1.
  1-Alkyl-2-acylglycerophosphoethanolamine => O-1-Alk-1-enyl-2-acyl-sn-glycero-3-phosphoethanolamine. 1-Alkyl-2-acylglycerophosphoethanolamine + 2 Ferrocytochrome b5 + Oxygen + 2 H+ <=> O-1-Alk-1-enyl-2-acyl-sn-glycero-3-phosphoethanolamine + 2 Ferricytochrome b5 + 2 H2O (R04571, EC 1.14.19.77). Catalysed by plasmanylethanolamine desaturase: PEDS1 (118694423).
  1-Alkyl-2-acylglycerol => 1-Radyl-2-acyl-sn-glycero-3-phosphocholine. 1-Alkyl-2-acylglycerol + CDP-choline <=> 1-Radyl-2-acyl-sn-glycero-3-phosphocholine + CMP (R07389, EC 2.7.8.2). Catalysed by choline/ethanolamine phosphotransferase: CEPT1.
  Acylglycerone phosphate => O-Alkylglycerone phosphate. Acylglycerone phosphate + Long-chain alcohol <=> O-Alkylglycerone phosphate + Long-chain acid anion (R04311, EC 2.5.1.26). Catalysed by alkyldihydroxyacetonephosphate synthase: AGPS (118688759).

Name of this pathway: Ether lipid metabolism - Molothrus ater (brown-headed cowbird)
KEGG pathway mate00565
Class: Metabolism > Lipid metabolism

[Modules complete in this genome]
  Sulfoglycolipids biosynthesis, ceramide/1-alkyl-2-acylglycerol => sulfatide/seminolipid (M00067)
